# Thermaerobacter sp. FW80

Carbohydrate-active enzymes of this genome, by CAZy family (locus or protein name [GenBank protein]).
Taxonomy ID: 2546351
Lineage: cellular organisms; Bacteria; Bacillati; Bacillota; Clostridia; Eubacteriales; Eubacteriales incertae sedis; Clostridiales Family XVII. Incertae Sedis; Thermaerobacter; unclassified Thermaerobacter
Glycoside Hydrolases (GH) in 16 proteins; GlycosylTransferases (GT) in 21 proteins; Carbohydrate Esterases (CE) in 3 proteins; Carbohydrate-Binding Modules (CBM) in 4 proteins

GH1
  E1B22_08135 [QBS37747.1]
GH2
  E1B22_05920 [QBS37436.1]
GH3
  E1B22_06565 [QBS38520.1]
GH5
  E1B22_01250 (fragment) [QBS36726.1]
  E1B22_01260 (fragment) [QBS36728.1]
GH13
  E1B22_01515 (TreS) [QBS38407.1]
GH18
  E1B22_08880 [QBS37862.1]
  E1B22_08900 [QBS37865.1]
  E1B22_05830 [QBS37421.1]
GH23
  E1B22_05800 [QBS38502.1]
  E1B22_06510 [QBS37517.1]
GH125
  E1B22_02430 [QBS38431.1]
GH130
  E1B22_11255 [QBS38226.1]
GH170
  E1B22_06770 [QBS37550.1]
GH171
  E1B22_06570 [QBS38521.1]
GH176
  E1B22_04795 [QBS37265.1]
GT2
  E1B22_09440 [QBS38596.1]
  E1B22_05925 [QBS37437.1]
  E1B22_00295 [QBS36586.1]
  E1B22_07185 [QBS37608.1]
  E1B22_06930 [QBS37569.1]
  E1B22_07190 [QBS37609.1]
GT4
  E1B22_09635 [QBS37986.1]
  E1B22_06870 [QBS38531.1]
  E1B22_07155 [QBS37602.1]
  E1B22_07140 [QBS37600.1]
  E1B22_07165 [QBS37604.1]
  E1B22_06935 [QBS37570.1]
  E1B22_09170 [QBS37910.1]
GT9
  E1B22_01555 (fragment) [QBS36767.1]
GT20
  E1B22_06380 [QBS37496.1]
GT26
  E1B22_06875 [QBS37563.1]
GT51
  E1B22_03495 [QBS38450.1]
  E1B22_07850 [QBS37706.1]
GT119
  E1B22_07995 (FtsW) [QBS38554.1]
  E1B22_02750 [QBS36956.1]
GTnc
  E1B22_05725 [QBS37409.1]
CE4
  E1B22_10685 [QBS38146.1]
CE9
  E1B22_06595 (NagA) [QBS37525.1]
CBM50
  E1B22_03520 [QBS37073.1]
CBM50+CBM50
  E1B22_05780 [QBS37415.1]
CBM50+CBM50+CBM50
  E1B22_06700 [QBS37539.1]
CBM50+CE4
  E1B22_09115 [QBS37899.1]